Organism: Pseudomonas floridensis. Proteins placed by automatic annotation (unreviewed entries).

Sub-pathway: CO(2) and NH(3) from urea (urease route)
Step 1 of 1: urease (EC 3.5.1.5). Genes: ureC (BZK31_27850, A0A1X0MRY4), ureAB (BZK31_27855, A0A1X0MRZ4), ureB (BZK31_16210, A0A1X0N410), ureC (BZK31_16215, A0A1X0N4K1), ureA (BZK31_16195, A0A1X0N5W4)
  urea + 2 H2O + H(+) = hydrogencarbonate + 2 NH4(+) [RHEA:20557]

Pathway: urea degradation (nitrogen metabolism) in Pseudomonas floridensis.
